Phosphatidylinositol phosphate biosynthesis in Kineococcus radiotolerans SRS30216 = ATCC BAA-149

Class: Phospholipid metabolism. Proteins placed by automatic annotation (unreviewed entries).

Member. Genes: Krad_3064 (A6WCI9)
  1,2-di-(9Z-octadecenoyl)-sn-glycero-3-cytidine-5'-diphosphate + 1D-myo-inositol 3-phosphate = 1,2-di-(9Z-octadecenoyl)-sn-glycero-3-phospho-(1D-myo-inositol-3-phosphate) + CMP + H(+) [RHEA:61216]
  a CDP-1,2-diacyl-sn-glycerol + 1D-myo-inositol 3-phosphate = a 1,2-diacyl-sn-glycero-3-phospho-(1D-myo-inositol-3-phosphate) + CMP + H(+) [RHEA:60504]
